A KEGG organism pathway
Organism: Streptomyces citrinus (Prokaryotes > Bacteria > Actinomycetota > Streptomyces)
The steps and any description are KEGG's general ones. This genome's genes are matched to them by orthology.
Only part of this genome's gene assignments is listed here.

Reaction sequence 1:
Step 1: Phosphatidylethanolamine => Phosphatidyl-N-methylethanolamine. S-Adenosyl-L-methionine + Phosphatidylethanolamine <=> S-Adenosyl-L-homocysteine + Phosphatidyl-N-methylethanolamine (R02056, EC 2.1.1.17). Catalysed by phosphatidylethanolamine/phosphatidyl-N-methylethanolamine N-methyltransferase: V2W30_26970.
Step 2: Phosphatidyl-N-methylethanolamine => Phosphatidyl-N-dimethylethanolamine. S-Adenosyl-L-methionine + Phosphatidyl-N-methylethanolamine <=> S-Adenosyl-L-homocysteine + Phosphatidyl-N-dimethylethanolamine (R03424, EC 2.1.1.71). Catalysed by phosphatidylethanolamine/phosphatidyl-N-methylethanolamine N-methyltransferase: V2W30_26970.
Step 3: Phosphatidyl-N-dimethylethanolamine => Phosphatidylcholine. S-Adenosyl-L-methionine + Phosphatidyl-N-dimethylethanolamine <=> S-Adenosyl-L-homocysteine + Phosphatidylcholine (R01320, EC 2.1.1.71). Catalysed by phosphatidylethanolamine/phosphatidyl-N-methylethanolamine N-methyltransferase: V2W30_26970.

Reaction sequence 2 (genes listed for only part of it):
Step 1: Phosphatidate => CDP-diacylglycerol. CTP + Phosphatidate <=> Diphosphate + CDP-diacylglycerol (R01799, EC 2.7.7.41). Catalysed by phosphatidate cytidylyltransferase: V2W30_28115.
Step 2: CDP-diacylglycerol => Phosphatidylserine. CDP-diacylglycerol + L-Serine <=> CMP + Phosphatidylserine (R01800, EC 2.7.8.8). Catalysed by CDP-diacylglycerol---serine O-phosphatidyltransferase: pssA (V2W30_32430).
Step 3: Phosphatidylserine => Phosphatidylethanolamine. Reaction R02055.

Further reactions:
- sn-Glycero-3-phosphocholine => sn-Glycerol 3-phosphate + Choline. sn-Glycero-3-phosphocholine + H2O <=> Choline + sn-Glycerol 3-phosphate (R01030, EC 3.1.4.46). Catalysed by glycerophosphoryl diester phosphodiesterase: V2W30_06200, V2W30_09875.
- Glycerone phosphate => sn-Glycerol 1-phosphate. sn-Glycerol 1-phosphate + NAD+ <=> Glycerone phosphate + NADH + H+ (R05679, EC 1.1.1.261). Catalysed by glycerol-1-phosphate dehydrogenase [NAD(P)+]: V2W30_34190.
- Glycerone phosphate => sn-Glycerol 1-phosphate. sn-Glycerol 1-phosphate + NADP+ <=> Glycerone phosphate + NADPH + H+ (R05680, EC 1.1.1.261). Catalysed by glycerol-1-phosphate dehydrogenase [NAD(P)+]: V2W30_34190.
- sn-Glycero-3-phosphoethanolamine => Ethanolamine + sn-Glycerol 3-phosphate. sn-Glycero-3-phosphoethanolamine + H2O <=> Ethanolamine + sn-Glycerol 3-phosphate (R01470, EC 3.1.4.46). Catalysed by glycerophosphoryl diester phosphodiesterase: V2W30_06200, V2W30_09875.
- CDP-diacylglycerol => Phosphatidylglycerophosphate. CDP-diacylglycerol + sn-Glycerol 3-phosphate <=> CMP + Phosphatidylglycerophosphate (R01801, EC 2.7.8.5). Catalysed by CDP-diacylglycerol---glycerol-3-phosphate 3-phosphatidyltransferase: pgsA (V2W30_29465).

Name of this pathway: Glycerophospholipid metabolism - Streptomyces citrinus
KEGG pathway scit00564
Class: Metabolism > Lipid metabolism

Modules complete in this genome:
- Phosphatidylcholine (PC) biosynthesis, PE => PC (M00091)
- Phosphatidylethanolamine (PE) biosynthesis, PA => PS => PE (M00093)
